Siroheme biosynthesis in Algibacter luteus

Class: Porphyrin-containing compound metabolism. Proteins placed by automatic annotation (unreviewed entries).

Sub-pathway: sirohydrochlorin from precorrin-2
Step 1 of 1: precorrin-2 dehydrogenase (EC 1.3.1.76). Genes: SAMN05216261_2233 (A0A1M6F6Z4)
  precorrin-2 + NAD(+) = sirohydrochlorin + NADH + 2 H(+) [RHEA:15613]
